Protein biosynthesis > cytosolic ribosome > small subunit (SSU) > SSU proteome > RPS11 component
Galdieria sulphuraria, MapMan bin assignment (Mercator4 X4, Ensembl Plants 39)

Identifier: 17.1.2.1.12
Parent bin: Protein biosynthesis > cytosolic ribosome > small subunit (SSU) > SSU proteome

Genes assigned to this bin (1):
- Gasu_61400 (40S ribosomal protein S11e)
